Pyrimidine metabolism in Sanguibacter suarezii NBRC 16159
Subsystem of EMBL GEMs Sanguibacter suarezii NBRC 16159, a genome-scale metabolic model of Sanguibacter suarezii NBRC 16159. It holds 3 reactions and 3 genes.
The model file names no subsystems; reactions are grouped by the subsystem or pathway that their identifiers have in BiGG, VMH, KEGG or MetaCyc, so a group may be only a fragment of its pathway.

1. DCTP deaminase, EC 3.5.4.13
   CTP + H+ + H2O => Ammonium + UTP  (cytosol)
   Genes: WP_066460529.1

2. ITP:cytidine 5'-phosphotransferase, EC 2.7.1.48
   Cytidine + ITP => CMP + H+ + IDP  (cytosol)
   Genes: WP_066463357.1 or WP_083942204.1

3. Uridine kinase (ITP:Uridine), EC 2.7.1.48
   ITP + Uridine => H+ + IDP + UMP  (cytosol)
   Genes: WP_066463357.1 or WP_083942204.1